Organism: Carica papaya
Source: MapMan bin assignment (PLAZA 5.0)

Genes assigned to this bin (1):
- Cpa.g.sc9.42

MapMan bin: Cell cycle organisation > DNA replication > initiation > GINS DNA replication fork maintenance complex > component SLD5
Identifier: 13.2.2.5.4
Parent bin: Cell cycle organisation > DNA replication > initiation > GINS DNA replication fork maintenance complex
